One subsystem of AGORA2 Bacteroides stercoris ERR2230062, a genome-scale metabolic model of Bacteroides stercoris ERR2230062, version 2.01: 4 reactions and 1 gene.

1. Inulin degradation, extracellular, periplasmatic
   25 H2O + Chicory inulin => 25 D-Fructose + Kestopentaose (4 fru, 1 glc inulin-type fructo-oligosaccharide)  (periplasm)

2. Pectin degradation, periplasmatic
   390 H2O + H+ + pectins => 390 D-Galacturonate + 195 methanol  (periplasm)

3. raffinose hydrolyzing enzyme, EC 3.2.1.26
   H2O + Raffinose => D-Fructose + Melibiose  (cytosol)
   Genes: ERR2230062.contigs.RAST.CDS.1323
   MetaNetX MNXR84097

4. sucrose hydrolyzing enzyme, EC 3.2.1.26
   H2O + Sucrose => D-Fructose + D-glucose  (cytosol)
   MetaNetX MNXR93687

Subsystem: Plant polysaccharide degradation